Peptidoglycan biosynthesis - Streptococcus ruminantium
KEGG pathway srq00550
Organism: Streptococcus ruminantium (Prokaryotes > Bacteria > Bacilli > Streptococcus)
Genes are placed on KEGG's reference pathway by orthology. The organism may not use every step.
Class: Metabolism > Glycan biosynthesis and metabolism

Peptidoglycan is a macromolecule made of long aminosugar strands cross-linked by short peptides. It forms the cell wall in bacteria surrounding the cytoplasmic membrane. The glycan strands are typically comprised of repeating N-acetylglucosamine (GlcNAc) and N-acetylmuramic acid (MurNAc) disaccharides. Each MurNAc is linked to a peptide of three to five amino acid residues. Disaccharide subunits are first assembled on the cytoplasmic side of the bacterial membrane on a polyisoprenoid anchor (lipid I and II). Polymerization of disaccharide subunits by transglycosylases and cross-linking of glycan strands by transpeptidases occur on the other side of the membrane. Bacterial cell wall biosynthesis inhibitors form a major class of antibiotics.

## Reactions
- UDP-N-acetyl-alpha-D-glucosamine => UDP-N-acetyl-3-(1-carboxyvinyl)-D-glucosamine. Phosphoenolpyruvate + UDP-N-acetyl-alpha-D-glucosamine <=> UDP-N-acetyl-3-(1-carboxyvinyl)-D-glucosamine + Orthophosphate (R00660, EC 2.5.1.7). Catalysed by UDP-N-acetylglucosamine 1-carboxyvinyltransferase: SR187_3565, SR187_2625.
- UDP-N-acetyl-3-(1-carboxyvinyl)-D-glucosamine => UDP-N-acetylmuramate. UDP-N-acetylmuramate + NAD+ <=> UDP-N-acetyl-3-(1-carboxyvinyl)-D-glucosamine + NADH + H+ (R03191, EC 1.3.1.98). Catalysed by UDP-N-acetylmuramate dehydrogenase: SR187_5340.
- UDP-N-acetylmuramate => UDP-N-acetylmuramoyl-L-alanine. ATP + UDP-N-acetylmuramate + L-Alanine <=> ADP + Orthophosphate + UDP-N-acetylmuramoyl-L-alanine (R03193, EC 6.3.2.8). Catalysed by UDP-N-acetylmuramate--alanine ligase: SR187_7745.
- UDP-N-acetylmuramoyl-L-alanine => UDP-N-acetylmuramoyl-L-alanyl-D-glutamate. ATP + UDP-N-acetylmuramoyl-L-alanine + D-Glutamate <=> ADP + Orthophosphate + UDP-N-acetylmuramoyl-L-alanyl-D-glutamate (R02783, EC 6.3.2.9). Catalysed by UDP-N-acetylmuramoylalanine--D-glutamate ligase: SR187_2340.
- UDP-N-acetylmuramoyl-L-alanyl-D-glutamate => UDP-N-acetylmuramoyl-L-alanyl-gamma-D-glutamyl-L-lysine. ATP + UDP-N-acetylmuramoyl-L-alanyl-D-glutamate + L-Lysine <=> ADP + Orthophosphate + UDP-N-acetylmuramoyl-L-alanyl-gamma-D-glutamyl-L-lysine (R02786, EC 6.3.2.7). Catalysed by UDP-N-acetylmuramoyl-L-alanyl-D-glutamate-L-lysine ligase: SR187_6770.
- UDP-N-acetylmuramoyl-L-alanyl-gamma-D-glutamyl-L-lysine + D-Alanyl-D-alanine => UDPMurNAc(oyl-L-Ala-D-gamma-Glu-L-Lys-D-Ala-D-Ala). ATP + UDP-N-acetylmuramoyl-L-alanyl-gamma-D-glutamyl-L-lysine + D-Alanyl-D-alanine <=> ADP + Orthophosphate + UDPMurNAc(oyl-L-Ala-D-gamma-Glu-L-Lys-D-Ala-D-Ala) (R04573, EC 6.3.2.10). Catalysed by UDP-N-acetylmuramoyl-tripeptide--D-alanyl-D-alanine ligase: SR187_3025.
- UDPMurNAc(oyl-L-Ala-D-gamma-Glu-L-Lys-D-Ala-D-Ala) + di-trans,poly-cis-Undecaprenyl phosphate => MurAc(oyl-L-Ala-D-gamma-Glu-L-Lys-D-Ala-D-Ala)-diphospho-undecaprenol. UDPMurNAc(oyl-L-Ala-D-gamma-Glu-L-Lys-D-Ala-D-Ala) + di-trans,poly-cis-Undecaprenyl phosphate <=> UMP + MurAc(oyl-L-Ala-D-gamma-Glu-L-Lys-D-Ala-D-Ala)-diphospho-undecaprenol (R05629, EC 2.7.8.13). Catalysed by phospho-N-acetylmuramoyl-pentapeptide-transferase: SR187_7850.
- MurAc(oyl-L-Ala-D-gamma-Glu-L-Lys-D-Ala-D-Ala)-diphospho-undecaprenol => Undecaprenyl-diphospho-N-acetylmuramoyl-(N-acetylglucosamine)-L-alanyl-gamma-D-glutamyl-L-lysyl-D-alanyl-D-alanine. MurAc(oyl-L-Ala-D-gamma-Glu-L-Lys-D-Ala-D-Ala)-diphospho-undecaprenol + UDP-N-acetyl-alpha-D-glucosamine <=> Undecaprenyl-diphospho-N-acetylmuramoyl-(N-acetylglucosamine)-L-alanyl-gamma-D-glutamyl-L-lysyl-D-alanyl-D-alanine + UDP (R05662, EC 2.4.1.227). Catalysed by UDP-N-acetylglucosamine--N-acetylmuramyl-(pentapeptide) pyrophosphoryl-undecaprenol N-acetylglucosamine transferase: SR187_2345.
- Undecaprenyl-diphospho-N-acetylmuramoyl-(N-acetylglucosamine)-L-alanyl-gamma-D-glutamyl-L-lysyl-D-alanyl-D-alanine => Undecaprenyl-diphospho-N-acetylmuramoyl-(N-acetylglucosamine)-L-alanyl-D-isoglutaminyl-L-lysyl-D-alanyl-D-alanine. ATP + Undecaprenyl-diphospho-N-acetylmuramoyl-(N-acetylglucosamine)-L-alanyl-gamma-D-glutamyl-L-lysyl-D-alanyl-D-alanine + Ammonia <=> ADP + Orthophosphate + Undecaprenyl-diphospho-N-acetylmuramoyl-(N-acetylglucosamine)-L-alanyl-D-isoglutaminyl-L-lysyl-D-alanyl-D-alanine (R05030, EC 6.3.5.13). Catalysed by lipid II isoglutaminyl synthase (glutamine-hydrolysing): SR187_6500; lipid II isoglutaminyl synthase (glutamine-hydrolysing): SR187_6495.
- UDP-N-acetylmuramoyl-L-alanyl-gamma-D-glutamyl-meso-2,6-diaminopimelate + D-Alanyl-D-alanine => UDP-N-acetylmuramoyl-L-alanyl-D-glutamyl-6-carboxy-L-lysyl-D-alanyl-D-alanine. ATP + UDP-N-acetylmuramoyl-L-alanyl-gamma-D-glutamyl-meso-2,6-diaminopimelate + D-Alanyl-D-alanine <=> ADP + Orthophosphate + UDP-N-acetylmuramoyl-L-alanyl-D-glutamyl-6-carboxy-L-lysyl-D-alanyl-D-alanine (R04617, EC 6.3.2.10). Catalysed by UDP-N-acetylmuramoyl-tripeptide--D-alanyl-D-alanine ligase: SR187_3025.
- UDP-N-acetylmuramoyl-L-alanyl-D-glutamyl-6-carboxy-L-lysyl-D-alanyl-D-alanine + di-trans,poly-cis-Undecaprenyl phosphate => Undecaprenyl-diphospho-N-acetylmuramoyl-L-alanyl-D-glutamyl-meso-2,6-diaminopimeloyl-D-alanyl-D-alanine. UDP-N-acetylmuramoyl-L-alanyl-D-glutamyl-6-carboxy-L-lysyl-D-alanyl-D-alanine + di-trans,poly-cis-Undecaprenyl phosphate <=> UMP + Undecaprenyl-diphospho-N-acetylmuramoyl-L-alanyl-D-glutamyl-meso-2,6-diaminopimeloyl-D-alanyl-D-alanine (R05630, EC 2.7.8.13). Catalysed by phospho-N-acetylmuramoyl-pentapeptide-transferase: SR187_7850.
- Undecaprenyl-diphospho-N-acetylmuramoyl-L-alanyl-D-glutamyl-meso-2,6-diaminopimeloyl-D-alanyl-D-alanine => Undecaprenyl-diphospho-N-acetylmuramoyl-(N-acetylglucosamine)-L-alanyl-D-glutamyl-meso-2,6-diaminopimeloyl-D-alanyl-D-alanine. Undecaprenyl-diphospho-N-acetylmuramoyl-L-alanyl-D-glutamyl-meso-2,6-diaminopimeloyl-D-alanyl-D-alanine + UDP-N-acetyl-alpha-D-glucosamine <=> Undecaprenyl-diphospho-N-acetylmuramoyl-(N-acetylglucosamine)-L-alanyl-D-glutamyl-meso-2,6-diaminopimeloyl-D-alanyl-D-alanine + UDP (R05032, EC 2.4.1.227). Catalysed by UDP-N-acetylglucosamine--N-acetylmuramyl-(pentapeptide) pyrophosphoryl-undecaprenol N-acetylglucosamine transferase: SR187_2345.
- UDP-N-acetyl-3-(1-carboxyvinyl)-D-glucosamine => UDP-N-acetylmuramate. UDP-N-acetylmuramate + NADP+ <=> UDP-N-acetyl-3-(1-carboxyvinyl)-D-glucosamine + NADPH + H+ (R03192, EC 1.3.1.98). Catalysed by UDP-N-acetylmuramate dehydrogenase: SR187_5340.
- D-Alanine <=> D-Alanyl-D-alanine. ATP + 2 D-Alanine <=> ADP + Orthophosphate + D-Alanyl-D-alanine (R01150, EC 6.3.2.4). Catalysed by D-alanine-D-alanine ligase: SR187_3005.
- di-trans,poly-cis-Undecaprenol => di-trans,poly-cis-Undecaprenyl phosphate. ATP + di-trans,poly-cis-Undecaprenol <=> ADP + di-trans,poly-cis-Undecaprenyl phosphate (R05626, EC 2.7.1.66). Catalysed by undecaprenol kinase: SR187_2815.
- trans,trans-Farnesyl diphosphate => di-trans,poly-cis-Undecaprenyl diphosphate. trans,trans-Farnesyl diphosphate + 8 Isopentenyl diphosphate <=> di-trans,poly-cis-Undecaprenyl diphosphate + 8 Diphosphate (R06447, EC 2.5.1.31). Catalysed by undecaprenyl diphosphate synthase: SR187_8955.
- di-trans,poly-cis-Undecaprenyl diphosphate => di-trans,poly-cis-Undecaprenyl phosphate. di-trans,poly-cis-Undecaprenyl diphosphate + H2O <=> di-trans,poly-cis-Undecaprenyl phosphate + Orthophosphate (R05627, EC 3.6.1.27). Catalysed by undecaprenyl-diphosphatase: SR187_8540; undecaprenyl-diphosphatase: SR187_7635.

## Other genes on the map
- SR187_1940: penicillin-binding protein [K05366; EC 2.4.99.28, 3.4.16.4]
- SR187_9050: penicillin-binding protein [K12555; EC 2.4.99.28, 3.4.16.4]
- SR187_8490: D-alanyl-D-alanine carboxypeptidase [K07258; EC 3.4.16.4]
- SR187_5560: D-alanyl-D-alanine carboxypeptidase [K07260; EC 3.4.17.14]
- SR187_0780: penicillin-binding protein [K03693]
- SR187_2995: penicillin-binding protein 2 [K00687]
- SR187_7855: penicillin-binding protein [K12556]
